Organism: Pontivivens insulae. Proteins placed by automatic annotation (unreviewed entries).

Sub-pathway: heme A from heme O
Step 1 of 1: heme a synthase (EC 1.17.99.9). Genes: ctaA (POI8812_02159, A0A2R8ACR7)
  Fe(II)-heme o + 2 A + H2O = Fe(II)-heme a + 2 AH2 [RHEA:63388]

Pathway: heme A biosynthesis (porphyrin-containing compound metabolism) in Pontivivens insulae.
